Coenzyme metabolism > tetrahydrofolate metabolism > p-aminobenzoate biosynthesis > aminodeoxychorismate synthase
Populus trichocarpa, MapMan bin assignment (PLAZA 5.0)

Identifier: 7.5.1.1
Parent bin: Coenzyme metabolism > tetrahydrofolate metabolism > p-aminobenzoate biosynthesis

Genes assigned to this bin (1):
- LOC7458655 (aminodeoxychorismate synthase, chloroplastic)
